One subsystem of EMBL GEMs Heliobacterium modesticaldum Ice1 Ice1 ATCC 51547, a genome-scale metabolic model of Heliobacterium modesticaldum Ice1 Ice1 ATCC 51547: 3 reactions and 3 genes.
The model file names no subsystems; reactions are grouped by the subsystem or pathway that their identifiers have in BiGG, VMH, KEGG or MetaCyc, so a group may be only a fragment of its pathway.

1. Fatty acid  CoA ligase  hexadecanoate, EC 6.2.1.3
   ATP + CoA + Hexadecanoate (n-C16:0) → AMP + Palmitoyl-CoA (n-C16:0CoA) + Diphosphate  (cytosol)
   Genes: WP_012281249.1 or WP_012281735.1 or WP_041314143.1

2. Fatty acid  CoA ligase  hexadecenoate
   ATP + CoA + Hexadecenoate (n-C16:1) → AMP + Hexadecenoyl-CoA (n-C16:1CoA) + Diphosphate  (cytosol)
   Genes: WP_012281249.1 or WP_012281735.1 or WP_041314143.1

3. Fatty acid  CoA ligase  octadecenoate
   ATP + CoA + Octadecenoate (n-C18:1) → AMP + Octadecenoyl-CoA (n-C18:1CoA) + Diphosphate  (cytosol)
   Genes: WP_012281249.1 or WP_012281735.1 or WP_041314143.1

Subsystem: Fatty acid activation